Organism: Marchantia polymorpha
Source: MapMan bin assignment (PLAZA 5.0)

Genes assigned to this bin (1):
- Mapoly0128s0021

MapMan bin: Carbohydrate metabolism > nucleotide sugar biosynthesis > UDP-D-galacturonic acid biosynthesis > salvage biosynthesis > galacturonokinase
Identifier: 3.13.4.2.1
Parent bin: Carbohydrate metabolism > nucleotide sugar biosynthesis > UDP-D-galacturonic acid biosynthesis > salvage biosynthesis
